Regulon: LOC104822405 targets
Species: Tarenaya hassleriana
Database: PlantRegMap
Product: myb-related protein 315
Method: promoter motif matches that lie in conserved elements or pass the FunTFBS conservation filter

Targets with a functional binding site (FunTFBS) (21):
LOC104804695, LOC104809420, LOC104815073, LOC104822677, LOC104802400, LOC104805300, LOC104806950, LOC104806599, LOC104804378, LOC104798411, LOC104800729, LOC104802525, LOC104822552, LOC104816880, LOC104818834, LOC104821339, LOC104820694, LOC104798552, LOC104817794, LOC104827296, LOC104824869

Targets with a motif in a conserved element (98):
LOC104816341, LOC104821776, LOC104818839, LOC104811089, LOC104826239, LOC104804449, LOC104811871, LOC104809074, LOC104824840, LOC104811813, LOC104824175, LOC104803933, LOC104817782, LOC104815164, TRNAL-AAG, LOC104824592, LOC104826242, LOC104810031, LOC104812880, LOC104817856, LOC104807686, LOC104815126, LOC104818193, LOC104809476, LOC104825230,
LOC104801087, LOC104826930, LOC104824522, LOC104816650, LOC104802365, LOC104816856, LOC104818523, LOC104823458, LOC104822952, LOC104821327, LOC104812738, LOC104804367, LOC104810596, LOC104798436, LOC104820110, LOC104815732, LOC104800353, LOC104812210, LOC104819773, LOC104801342, LOC104801061, LOC104814236, LOC104809720, LOC104802322, LOC104805216,
LOC104823227, LOC104818450, LOC104810819, LOC104807252, LOC104800121, LOC104826264, LOC104810944, LOC104822417, LOC104826078, LOC104811090, LOC104809361, LOC104802895, LOC104812832, LOC104820786, LOC104824533, LOC104813419, LOC104822083, LOC104819480, LOC104819347, TRNAV-AAC, LOC104812454, LOC104817929, LOC104806492, LOC104802321, LOC104820504,
LOC104816339, LOC104816513, LOC104821177, LOC104805752, LOC104823369, LOC104798950, LOC104809583, LOC104806008, LOC104805263, LOC104827746, LOC104818616, LOC104813410, LOC104811637, LOC104818658, LOC104803281, LOC104824858, LOC104820678, LOC104815133, LOC104798381, LOC104801758, LOC104827220, LOC104806103, LOC104816855
